Organism: Beta vulgaris subsp. vulgaris
Source: MapMan bin assignment (MapMan store resource 534)

Genes assigned to this bin (10):
bv1_018880_okrm, bv3_055920_xsqm, bv3_056000_nmrx, bv4_092410_akat, bv5_098070_znsg, bv5_098090_gous, bv5_105730_mpgs, bv6_144350_tscg, bv8_190760_taam, bv8_190770_hutw

MapMan bin: Cell wall organisation > pectin > homogalacturonan > modification and degradation > pectin methylesterase inhibitor
Identifier: 21.3.1.2.2
Parent bin: Cell wall organisation > pectin > homogalacturonan > modification and degradation
